Cagra.3534s0002 targets
Capsella grandiflora, PlantRegMap

Method: promoter scan with the factor's binding motif, no further support

Genes with the motif in their promoter (308):
Cagra.0003s0008 Cagra.0050s0078 Cagra.0061s0001 Cagra.0062s0013 Cagra.0062s0042 Cagra.0077s0005 Cagra.0086s0008 Cagra.0086s0023 Cagra.0114s0008 Cagra.0133s0063 Cagra.0133s0072 Cagra.0133s0077 Cagra.0133s0124 Cagra.0149s0013 Cagra.0153s0001 Cagra.0159s0003 Cagra.0159s0004 Cagra.0173s0017 Cagra.0248s0029 Cagra.0248s0057 Cagra.0248s0110 Cagra.0248s0129 Cagra.0248s0139 Cagra.0255s0031 Cagra.0255s0032
Cagra.0268s0006 Cagra.0301s0062 Cagra.0301s0063 Cagra.0301s0066 Cagra.0301s0076 Cagra.0301s0080 Cagra.0301s0088 Cagra.0380s0041 Cagra.0402s0078 Cagra.0495s0035 Cagra.0534s0047 Cagra.0542s0011 Cagra.0566s0012 Cagra.0568s0027 Cagra.0568s0158 Cagra.0568s0228 Cagra.0569s0017 Cagra.0569s0020 Cagra.0578s0039 Cagra.0596s0027 Cagra.0605s0041 Cagra.0605s0054 Cagra.0612s0050 Cagra.0618s0004 Cagra.0666s0032
Cagra.0691s0007 Cagra.0751s0003 Cagra.0769s0024 Cagra.0779s0011 Cagra.0779s0015 Cagra.0799s0035 Cagra.0802s0002 Cagra.0802s0003 Cagra.0812s0012 Cagra.0824s0110 Cagra.0834s0037 Cagra.0834s0038 Cagra.0834s0039 Cagra.0844s0021 Cagra.0860s0003 Cagra.0860s0011 Cagra.0860s0012 Cagra.0897s0083 Cagra.0909s0035 Cagra.0914s0012 Cagra.0917s0064 Cagra.0926s0025 Cagra.0926s0114 Cagra.0926s0124 Cagra.0943s0009
Cagra.0943s0010 Cagra.0998s0003 Cagra.1013s0044 Cagra.10277s0001 Cagra.10374s0004 Cagra.10413s0002 Cagra.10510s0003 Cagra.10529s0001 Cagra.1062s0012 Cagra.10668s0001 Cagra.1078s0001 Cagra.1085s0067 Cagra.11216s0002 Cagra.1125s0021 Cagra.1131s0008 Cagra.1148s0007 Cagra.11583s0001 Cagra.11786s0006 Cagra.1189s0006 Cagra.1189s0036 Cagra.1192s0001 Cagra.1194s0019 Cagra.1195s0021 Cagra.12076s0012 Cagra.1216s0011
Cagra.12206s0005 Cagra.12428s0015 Cagra.1262s0024 Cagra.12879s0002 Cagra.13025s0009 Cagra.13056s0012 Cagra.1317s0069 Cagra.1317s0075 Cagra.1317s0084 Cagra.13370s0001 Cagra.13611s0002 Cagra.1361s0039 Cagra.1365s0036 Cagra.13768s0004 Cagra.14108s0001 Cagra.14259s0001 Cagra.14303s0001 Cagra.15036s0025 Cagra.15036s0048 Cagra.1504s0025 Cagra.1504s0026 Cagra.1504s0034 Cagra.1508s0042 Cagra.1508s0090 Cagra.1508s0091
Cagra.1508s0154 Cagra.1517s0002 Cagra.15322s0005 Cagra.1562s0030 Cagra.1562s0033 Cagra.16111s0004 Cagra.1619s0005 Cagra.1626s0034 Cagra.16319s0003 Cagra.1636s0015 Cagra.1637s0003 Cagra.1637s0014 Cagra.16435s0014 Cagra.1659s0010 Cagra.1663s0001 Cagra.1671s0090 Cagra.1671s0133 Cagra.1671s0162 Cagra.1671s0163 Cagra.1671s0171 Cagra.1695s0031 Cagra.1704s0001 Cagra.1725s0037 Cagra.1725s0044 Cagra.1725s0143
Cagra.1757s0017 Cagra.1757s0018 Cagra.1772s0003 Cagra.1822s0061 Cagra.1822s0063 Cagra.1822s0083 Cagra.18464s0002 Cagra.1850s0040 Cagra.18779s0003 Cagra.1890s0002 Cagra.1914s0017 Cagra.1945s0014 Cagra.19572s0002 Cagra.1968s0042 Cagra.19733s0003 Cagra.1981s0004 Cagra.1981s0021 Cagra.20236s0001 Cagra.20277s0001 Cagra.20893s0006 Cagra.21079s0005 Cagra.21622s0001 Cagra.2179s0010 Cagra.2192s0005 Cagra.2197s0038
Cagra.2230s0007 Cagra.2236s0034 Cagra.2236s0035 Cagra.2246s0002 Cagra.2261s0010 Cagra.22847s0002 Cagra.2315s0005 Cagra.2374s0008 Cagra.2374s0013 Cagra.2374s0014 Cagra.2418s0004 Cagra.2418s0015 Cagra.2438s0036 Cagra.2438s0037 Cagra.2460s0022 Cagra.2460s0039 Cagra.2471s0036 Cagra.24836s0001 Cagra.2494s0016 Cagra.2519s0032 Cagra.2519s0033 Cagra.25274s0001 Cagra.2527s0006 Cagra.2552s0018 Cagra.2552s0020
Cagra.25917s0007 Cagra.2622s0023 Cagra.2625s0016 Cagra.2636s0010 Cagra.2641s0020 Cagra.2692s0006 Cagra.2761s0003 Cagra.2826s0005 Cagra.2848s0001 Cagra.2848s0051 Cagra.2848s0052 Cagra.28859s0001 Cagra.2897s0014 Cagra.2925s0009 Cagra.2969s0002 Cagra.30114s0001 Cagra.3030s0003 Cagra.3055s0006 Cagra.3055s0008 Cagra.3134s0016 Cagra.3262s0006 Cagra.3271s0004 Cagra.3366s0020 Cagra.3373s0005 Cagra.3373s0013
Cagra.3373s0034 Cagra.3501s0051 Cagra.3501s0055 Cagra.3501s0058 Cagra.3501s0077 Cagra.3501s0095 Cagra.3527s0007 Cagra.3527s0044 Cagra.3527s0061 Cagra.3641s0020 Cagra.3744s0012 Cagra.3754s0001 Cagra.3823s0002 Cagra.3841s0004 Cagra.3924s0004 Cagra.3954s0002 Cagra.4031s0054 Cagra.4031s0055 Cagra.4091s0011 Cagra.4122s0001 Cagra.4138s0007 Cagra.4138s0021 Cagra.4138s0022 Cagra.4138s0045 Cagra.4169s0011
Cagra.4214s0003 Cagra.4214s0004 Cagra.4227s0002 Cagra.4243s0021 Cagra.4329s0002 Cagra.4354s0005 Cagra.4395s0013 Cagra.4395s0089 Cagra.4395s0112 Cagra.4395s0143 Cagra.4395s0147 Cagra.4396s0062 Cagra.4440s0003 Cagra.4491s0006 Cagra.4497s0009 Cagra.4610s0001 Cagra.4686s0009 Cagra.4714s0003 Cagra.4894s0020 Cagra.4909s0044 Cagra.4960s0002 Cagra.5065s0001 Cagra.5323s0015 Cagra.5494s0006 Cagra.5641s0015
Cagra.5641s0021 Cagra.5647s0014 Cagra.5742s0004 Cagra.5862s0021 Cagra.5890s0001 Cagra.6011s0003 Cagra.6054s0002 Cagra.6170s0001 Cagra.6206s0001 Cagra.6273s0006 Cagra.6296s0011 Cagra.6304s0003 Cagra.6307s0001 Cagra.6372s0011 Cagra.6622s0001 Cagra.6624s0010 Cagra.6788s0005 Cagra.6845s0061 Cagra.6942s0043 Cagra.6943s0030 Cagra.6952s0011 Cagra.6952s0012 Cagra.7018s0001 Cagra.7090s0002 Cagra.7148s0001
Cagra.7570s0001 Cagra.8287s0001 Cagra.8632s0005 Cagra.8641s0007 Cagra.8996s0009 Cagra.9490s0008 Cagra.9566s0007 Cagra.9701s0003
